Organism: Avicennia marina
Source: MapMan bin assignment (PLAZA 5.0)

Genes assigned to this bin (1):
- MSTRG.7501

MapMan bin: Amino acid metabolism > biosynthesis > glutamate family > glutamate-derived amino acids > proline > alternative pathway > ornithine aminotransferase
Identifier: 4.1.1.1.4.2.2
Parent bin: Amino acid metabolism > biosynthesis > glutamate family > glutamate-derived amino acids > proline > alternative pathway
